A KEGG organism pathway
Organism: Alistipes senegalensis (Prokaryotes > Bacteria > Bacteroidota > Alistipes)
Projected from a reference pathway through KEGG orthologs, so not all of it need apply to this organism.
Only part of this genome's gene assignments is listed here.

Reactions:
  Ammonia => L-Glutamine. ATP + L-Glutamate + Ammonia <=> ADP + Orthophosphate + L-Glutamine (R00253, EC 6.3.1.2). Catalysed by glutamine synthetase: NQ519_02280.
  L-Glutamate <=> Ammonia. L-Glutamate + NADP+ + H2O <=> 2-Oxoglutarate + Ammonia + NADPH + H+ (R00248, EC 1.4.1.13, 1.4.1.4). Catalysed by glutamate dehydrogenase (NADP+): gdhA (NQ519_03225), gdhA (NQ519_04250); glutamate synthase (NADPH) large chain: gltB (NQ519_09860); glutamate synthase (NADPH) small chain: gltA (NQ519_09425).
  L-Glutamine => L-Glutamate. 2 L-Glutamate + NADP+ <=> L-Glutamine + 2-Oxoglutarate + NADPH + H+ (R00114, EC 1.4.1.13). Catalysed by glutamate synthase (NADPH) large chain: gltB; glutamate synthase (NADPH) small chain: gltA.
  Hydroxylamine => Ammonia. Ammonia + NAD+ + H2O <=> Hydroxylamine + NADH + H+ (R00143, EC 1.7.99.1). Catalysed by hydroxylamine reductase: hcp (NQ519_05440).

This pathway is Nitrogen metabolism - Alistipes senegalensis.
KEGG pathway asen00910
Class: Metabolism > Energy metabolism
